Gluconeogenesis in Planobispora longispora

Class: Carbohydrate biosynthesis. Proteins placed by automatic annotation (unreviewed entries).

Member: phosphoenolpyruvate carboxykinase (GTP) (EC 4.1.1.32). Genes: pckG (Plo01_37140, A0A8J3W648)
  oxaloacetate + GTP = phosphoenolpyruvate + GDP + CO2 [RHEA:10388]
Member: fructose-bisphosphatase (EC 3.1.3.11). Genes: Plo01_37530 (A0A8J3RLX1)
  beta-D-fructose 1,6-bisphosphate + H2O = beta-D-fructose 6-phosphate + phosphate [RHEA:11064]
Member: triose-phosphate isomerase (EC 5.3.1.1). Genes: tpiA (Plo01_35590, A0A8J3RLH1)
  D-glyceraldehyde 3-phosphate = dihydroxyacetone phosphate [RHEA:18585]
